One subsystem of EMBL GEMs Giesbergeria anulus ATCC 35958, a genome-scale metabolic model of Giesbergeria anulus ATCC 35958: 10 reactions and 8 genes.
The model file names no subsystems; reactions are grouped by the subsystem or pathway that their identifiers have in BiGG, VMH, KEGG or MetaCyc, so a group may be only a fragment of its pathway.

reaction | equation | compartment | EC | gene rule | PMID
Folate reductase | NADPH + Folate → 7,8-Dihydrofolate + NADP+ | cytosol | 1.5.1.3 | WP_091452146.1 | -
Glycolaldehyde dehydrogenase | Glycolaldehyde + H2O + NAD+ → Glycolate + 2 H+ + NADH | cytosol | 1.2.1.21 | - | -
2-amino-4-hydroxy-6-hydroxymethyldihydropteridine diphosphokinase | ATP + 2 Amino 4 hydroxy 6 hydroxymethyl 7 8 dihydropteridine → AMP + H+ + 2 Amino 4 hydroxy 6 hydroxymethyl 7 8 dihydropteridine diphosphate | cytosol | - | WP_091454171.1 | -
Dihydropteroate synthase | 4-Aminobenzoate + 2 Amino 4 hydroxy 6 hydroxymethyl 7 8 dihydropteridine diphosphate → Dihydropteroate + Diphosphate | cytosol | 2.5.1.15 | WP_091452388.1 or WP_091454171.1 | -
Methylenetetrahydrofolate dehydrogenase (NADP) | 5,10-Methylenetetrahydrofolate + NADP+ ⇌ 5,10-Methenyltetrahydrofolate + NADPH | cytosol | 1.5.1.5 | WP_091452249.1 | -
Methenyltetrahydrofolate cyclohydrolase | H2O + 5,10-Methenyltetrahydrofolate ⇌ 10-Formyltetrahydrofolate + H+ | cytosol | 3.5.4.9 | WP_091452249.1 | -
Formyltetrahydrofolate deformylase | 10-Formyltetrahydrofolate + H2O → Formate + H+ + 5,6,7,8-Tetrahydrofolate | cytosol | 3.5.1.10 | WP_091457197.1 | -
Tetrahydrofolate aminomethyltransferase | H2O + 5,10-Methenyltetrahydrofolate → 5-Formyltetrahydrofolate + H+ | cytosol | 2.1.2.10 | WP_091452621.1 | -
Aminomethyltransferase | 5-Formyltetrahydrofolate + H+ → H2O + 5,10-Methenyltetrahydrofolate | cytosol | 2.1.2.10 | WP_091457072.1 | -
5 10 methylenetetrahydrofolatereductase  NADPH | 2 H+ + 5,10-Methylenetetrahydrofolate + NADPH → 5-Methyltetrahydrofolate + NADP+ | cytosol | 1.5.1.20 | WP_091458545.1 | -

Genes: WP_091452388.1, WP_091454171.1, WP_091452146.1, WP_091457072.1, WP_091457197.1, WP_091452249.1, WP_091458545.1, WP_091452621.1

Subsystem: Folate Metabolism